Teichoic acid biosynthesis in Paenibacillus lautus

Class: Cell wall biogenesis. Proteins placed by automatic annotation (unreviewed entries).

Member: N-acetylglucosaminyldiphosphoundecaprenol N-acetyl-beta-D-mannosaminyltransferase (EC 2.4.1.187). Genes: D5F53_00400 (A0A385TFQ9)
  UDP-N-acetyl-alpha-D-mannosamine + N-acetyl-alpha-D-glucosaminyl-di-trans,octa-cis-undecaprenyl diphosphate = N-acetyl-beta-D-mannosaminyl-(1->4)-N-acetyl-alpha-D-glucosaminyl di-trans,octa-cis-undecaprenyl diphosphate + UDP + H(+) [RHEA:16053]
